External stimuli response > virus > tobamovirus multiplication > replication host factor (TOM2B)
Spirodela polyrhiza, MapMan bin assignment (PLAZA 5.0)

Identifier: 26.11.2.3
Parent bin: External stimuli response > virus > tobamovirus multiplication

Genes assigned to this bin (1):
- Spipo30G0004100
